Pathway: Propanoate metabolism - Kwoniella dendrophila
KEGG pathway kep00640
Organism: Kwoniella dendrophila (Eukaryotes > Fungi > Basidiomycetes > Tremellomycetes)
Derived from the reference map by orthology, which does not show that the pathway is active here.
Class: Metabolism > Carbohydrate metabolism

Malonate semialdehyde pathway, propanoyl-CoA => acetyl-CoA (module M00013, partly present):
(1) Propanoyl-CoA <=> Propenoyl-CoA. Propanoyl-CoA + Oxygen <=> Propenoyl-CoA + Hydrogen peroxide (R12356, EC 1.3.3.6). Catalysed by acyl-CoA oxidase: L201_005272 (91095942).
(2) Propenoyl-CoA <=> 3-Hydroxypropionyl-CoA. 3-Hydroxypropionyl-CoA <=> Propenoyl-CoA + H2O (R03045, EC 4.2.1.17, 4.2.1.-). Catalysed by enoyl-CoA hydratase: L201_003904 (91094574); multifunctional beta-oxidation protein: L201_004619 (91095289).
(3) 3-Hydroxypropionyl-CoA => 3-Hydroxypropanoate. 3-Hydroxypropanoate + CoA <=> 3-Hydroxypropionyl-CoA + H2O (R03158, EC 3.1.2.4). Catalysed by 3-hydroxyisobutyryl-CoA hydrolase: L201_004205 (91094875).
(4) 3-Hydroxypropanoate <=> 3-Oxopropanoate. Reaction R01608. No gene is listed for this step.
(5) 3-Oxopropanoate => Acetyl-CoA. 3-Oxopropanoate + CoA + NAD+ <=> Acetyl-CoA + CO2 + NADH + H+ (R00705, EC 1.2.1.18, 1.2.1.27). Catalysed by malonate-semialdehyde dehydrogenase (acetylating) / methylmalonate-semialdehyde dehydrogenase: L201_006761 (91097430). Alternatively: 3-Oxopropanoate + CoA + NADP+ <=> Acetyl-CoA + CO2 + NADPH + H+ (R00706, EC 1.2.1.18). Catalysed by malonate-semialdehyde dehydrogenase (acetylating) / methylmalonate-semialdehyde dehydrogenase: L201_006761.

Further reactions:
* (2S,3R)-3-Hydroxybutane-1,2,3-tricarboxylate <=> Succinate. (2S,3R)-3-Hydroxybutane-1,2,3-tricarboxylate <=> Pyruvate + Succinate (R00409, EC 4.1.3.30). Catalysed by isocitrate/methylisocitrate lyase: L201_000356 (91091028), L201_004914 (91095584).
* Propanoyl-CoA <=> Propionyladenylate. Propionyladenylate + CoA <=> AMP + Propanoyl-CoA (R00926, EC 6.2.1.1). Catalysed by acetyl-CoA synthetase: L201_007040 (91097709).
* Propionyladenylate <=> Propanoate. ATP + Propanoate <=> Diphosphate + Propionyladenylate (R01354, EC 6.2.1.1). Catalysed by acetyl-CoA synthetase: L201_007040.
* Thiamin diphosphate + 2-Oxobutanoate => 2-(alpha-Hydroxypropyl)thiamine diphosphate. 2-Oxobutanoate + Thiamin diphosphate <=> 2-(alpha-Hydroxypropyl)thiamine diphosphate + CO2 (R10996, EC 1.2.4.4). Catalysed by 2-oxoisovalerate dehydrogenase E1 component subunit alpha: L201_007668 (91098336); 2-oxoisovalerate dehydrogenase E1 component subunit beta: L201_004089 (91094759).
* 2-(alpha-Hydroxypropyl)thiamine diphosphate + Enzyme N6-(lipoyl)lysine <=> Enzyme N6-(S-propyldihydrolipoyl)lysine + Thiamin diphosphate (R10997, EC 1.2.4.4). Catalysed by 2-oxoisovalerate dehydrogenase E1 component subunit alpha: L201_007668; 2-oxoisovalerate dehydrogenase E1 component subunit beta: L201_004089.
* Enzyme N6-(S-propyldihydrolipoyl)lysine => Enzyme N6-(dihydrolipoyl)lysine + Propanoyl-CoA. Propanoyl-CoA + Enzyme N6-(dihydrolipoyl)lysine <=> CoA + Enzyme N6-(S-propyldihydrolipoyl)lysine (R10998, EC 2.3.1.168). Catalysed by 2-oxoisovalerate dehydrogenase E2 component (dihydrolipoyl transacylase): L201_005110 (91095780).
* Enzyme N6-(dihydrolipoyl)lysine => Enzyme N6-(lipoyl)lysine. Enzyme N6-(dihydrolipoyl)lysine + NAD+ <=> Enzyme N6-(lipoyl)lysine + NADH + H+ (R07618, EC 1.8.1.4). Catalysed by dihydrolipoyl dehydrogenase: L201_002128 (91092800).
* Propanoate <=> Propanoyl phosphate. ATP + Propanoate <=> ADP + Propanoyl phosphate (R01353, EC 2.7.2.1). Catalysed by acetate kinase: L201_003576 (91094246).
* beta-Alanine <=> 3-Oxopropanoate. beta-Alanine + 2-Oxoglutarate <=> 3-Oxopropanoate + L-Glutamate (R00908, EC 2.6.1.19). Catalysed by 4-aminobutyrate aminotransferase: L201_001021 (91091693), L201_001935 (91092607); 4-aminobutyrate aminotransferase / (S)-3-amino-2-methylpropionate transaminase: L201_007932 (91098600).
* Acetyl-CoA => Malonyl-CoA. ATP + Acetyl-CoA + HCO3- <=> ADP + Orthophosphate + Malonyl-CoA (R00742, EC 6.4.1.2). Catalysed by acetyl-CoA carboxylase / biotin carboxylase 1: L201_005992 (91096662).
* (S)-Methylmalonate semialdehyde => Propanoyl-CoA. (S)-Methylmalonate semialdehyde + CoA + NAD+ <=> Propanoyl-CoA + CO2 + NADH + H+ (R00935, EC 1.2.1.27). Catalysed by malonate-semialdehyde dehydrogenase (acetylating) / methylmalonate-semialdehyde dehydrogenase: L201_006761.
* Succinate <=> Succinyl-CoA. GTP + Succinate + CoA <=> GDP + Orthophosphate + Succinyl-CoA (R00432, EC 6.2.1.4). Catalysed by succinyl-CoA synthetase alpha subunit: L201_005405 (91096075); succinyl-CoA synthetase beta subunit: L201_007022 (91097691).
